Organism: Antarctobacter heliothermus. Proteins placed by automatic annotation (unreviewed entries).

Other members. Genes: acpP (ANTHELSMS3_02991, A0A222E613)

Pathway: KDO(2)-lipid A biosynthesis (glycolipid biosynthesis) in Antarctobacter heliothermus.
